Organism: Protaetiibacter intestinalis. Proteins placed by automatic annotation (unreviewed entries).

Sub-pathway: UDP-alpha-D-glucuronate from UDP-alpha-D-glucose
Step 1 of 1: UDP-glucose 6-dehydrogenase (EC 1.1.1.22). Genes: D7I47_02610 (A0A387B665), D7I47_12150 (A0A387B7F6), D7I47_12475 (A0A387BCY4)
  UDP-alpha-D-glucose + 2 NAD(+) + H2O = UDP-alpha-D-glucuronate + 2 NADH + 3 H(+) [RHEA:23596]

Pathway: UDP-alpha-D-glucuronate biosynthesis (nucleotide-sugar biosynthesis) in Protaetiibacter intestinalis.
